GDP-alpha-D-mannose biosynthesis in Phytophthora kernoviae

Class: Nucleotide-sugar biosynthesis. Proteins placed by automatic annotation (unreviewed entries).

Sub-pathway: alpha-D-mannose 1-phosphate from D-fructose 6-phosphate
Step 1 of 2: mannose-6-phosphate isomerase (EC 5.3.1.8). Genes: BBO99_00004597 (A0A3R7KCU8)
  D-mannose 6-phosphate = D-fructose 6-phosphate [RHEA:12356]
Step 2 of 2: phosphomannomutase (EC 5.4.2.8). Genes: BBO99_00003635 (A0A3R7G7V7)
  alpha-D-mannose 1-phosphate = D-mannose 6-phosphate [RHEA:11140]

Not placed at a step:
Other members. Genes: BBO99_00005673 (A0A3F2RR86)
